Organism: Streptomyces prasinopilosus. Proteins placed by automatic annotation (unreviewed entries).

Sub-pathway: GMP from XMP (L-Gln route)
Step 1 of 1: GMP synthase (glutamine-hydrolyzing) (EC 6.3.5.2). Genes: guaA (SAMN05216505_103354, A0A1G6P1Q7)
  XMP + L-glutamine + ATP + H2O = GMP + L-glutamate + AMP + diphosphate + 2 H(+) [RHEA:11680]

Pathway: GMP biosynthesis (purine metabolism) in Streptomyces prasinopilosus.
